Organism: Arsenicibacter rosenii. Proteins placed by automatic annotation (unreviewed entries).

Member. Genes: BLX24_10715 (A0A1S2VMJ2)
  C-terminal L-cysteinyl-[HypE protein] + carbamoyl phosphate + ATP + H2O = C-terminal S-carboxamide-L-cysteinyl-[HypE protein] + AMP + phosphate + diphosphate + H(+) [RHEA:55636]

Pathway: [NiFe] hydrogenase maturation (protein modification) in Arsenicibacter rosenii.
